Sulfate activation for sulfonation

Organism: Phoenix dactylifera
Source: Plant Reactome R-PDA-1119529; GO: 3'-phosphoadenosine 5'-phosphosulfate biosynthetic process (GO:0050428)

Inferred computationally, by protein orthology, from the curated rice pathway; names of forms and residue numbers follow that pathway's proteins.

Parent pathway: Inorganic nutrients metabolism

Steps:

1. sulfate+ATP->diphosphate+adenosine 5'-phosphosulfate
Equation: ATP + SO4(2-) → APS + diphosphate
Takes place in: plastid stroma
Catalyst: Homologues of sulfate adenylyltransferase (LOC_OS03G53230.1), sulfate adenylyltransferase (ATP) activity (EC 2.7.7.4)
Where:
  SO4(2-) = sulfate
  APS = 5'-adenylyl sulfate(2-)
  Homologues of sulfate adenylyltransferase (LOC_OS03G53230.1) = any of PDK_30s986061g002, PDK_30s901491g001

Genes (2): PDK_30s901491g001, PDK_30s986061g002